A KEGG organism pathway
Organism: Streptomyces spinosirectus (Prokaryotes > Bacteria > Actinomycetota > Streptomyces)
Derived from the reference map by orthology, which does not show that the pathway is active here.

[Reaction sequence 1]
1. L-Glutamate => L-Glutamyl-tRNA(Glu). tRNA(Glu) + L-Glutamate + ATP <=> L-Glutamyl-tRNA(Glu) + Diphosphate + AMP (R05578, EC 6.1.1.17). Catalysed by glutamyl-tRNA synthetase: gltX (LXH13_28130).
2. L-Glutamyl-tRNA(Glu) => (S)-4-Amino-5-oxopentanoate. L-Glutamyl-tRNA(Glu) + NADPH + H+ <=> (S)-4-Amino-5-oxopentanoate + tRNA(Glu) + NADP+ (R04109, EC 1.2.1.70). Catalysed by glutamyl-tRNA reductase: LXH13_18545.
3. (S)-4-Amino-5-oxopentanoate => 5-Aminolevulinate. 5-Aminolevulinate <=> (S)-4-Amino-5-oxopentanoate (R02272, EC 5.4.3.8). Catalysed by glutamate-1-semialdehyde 2,1-aminomutase: hemL (LXH13_18350).
4. 5-Aminolevulinate => Porphobilinogen. 2 5-Aminolevulinate <=> Porphobilinogen + 2 H2O (R00036, EC 4.2.1.24). Catalysed by porphobilinogen synthase: hemB (LXH13_18520).
5. Porphobilinogen => Hydroxymethylbilane. 4 Porphobilinogen + H2O <=> Hydroxymethylbilane + 4 Ammonia (R00084, EC 2.5.1.61). Catalysed by hydroxymethylbilane synthase: hemC (LXH13_18540), hemC (LXH13_02075).
6. Hydroxymethylbilane => Uroporphyrinogen III. Hydroxymethylbilane <=> Uroporphyrinogen III + H2O (R03165, EC 4.2.1.75). Catalysed by uroporphyrinogen-III synthase: LXH13_24965; uroporphyrinogen III methyltransferase / synthase: LXH13_18535.
7. Uroporphyrinogen III => Coproporphyrinogen III. Uroporphyrinogen III <=> Coproporphyrinogen III + 4 CO2 (R03197, EC 4.1.1.37). Catalysed by uroporphyrinogen decarboxylase: hemE (LXH13_30190).
8. Coproporphyrinogen III => Protoporphyrinogen IX. Coproporphyrinogen III + 2 S-Adenosyl-L-methionine <=> Protoporphyrinogen IX + 2 CO2 + 2 L-Methionine + 2 5'-Deoxyadenosine (R06895, EC 1.3.98.3). Catalysed by oxygen-independent coproporphyrinogen III oxidase: LXH13_37380.
9. Protoporphyrinogen IX => Protoporphyrin. Protoporphyrinogen IX + 3 Oxygen <=> Protoporphyrin + 3 Hydrogen peroxide (R03222, EC 1.3.3.4). Catalysed by protoporphyrinogen/coproporphyrinogen III oxidase: hemG (LXH13_30215).
10. Protoporphyrin => Heme. Protoporphyrin + Fe2+ <=> Heme + 2 H+ (R00310, EC 4.98.1.1). Catalysed by protoporphyrin/coproporphyrin ferrochelatase: LXH13_29510.

[Reaction sequence 2]
1. Cob(II)yrinate a,c diamide => Adenosyl cobyrinate a,c diamide. 2 ATP + 2 Cob(II)yrinate a,c diamide + [Reduced NADPH---hemoprotein reductase] <=> 2 Triphosphate + 2 Adenosyl cobyrinate a,c diamide + [Oxidized NADPH---hemoprotein reductase] (R12184, EC 2.5.1.17). Catalysed by cob(I)alamin adenosyltransferase: LXH13_27195; cob(I)alamin adenosyltransferase: cobO (LXH13_09540).
2. Adenosyl cobyrinate a,c diamide => Adenosyl cobyrinate hexaamide. Adenosyl cobyrinate a,c diamide + 4 L-Glutamine + 4 ATP + 4 H2O <=> Adenosyl cobyrinate hexaamide + 4 L-Glutamate + 4 Orthophosphate + 4 ADP (R05225, EC 6.3.5.10). Catalysed by adenosylcobyric acid synthase: LXH13_09525.
3. Adenosyl cobyrinate hexaamide => Adenosyl cobinamide. ATP + Adenosyl cobyrinate hexaamide + (R)-1-Aminopropan-2-ol <=> ADP + Orthophosphate + Adenosyl cobinamide (R07302, EC 6.3.1.10). Catalysed by adenosylcobinamide-phosphate synthase: LXH13_09520.
4. Adenosyl cobinamide => Adenosyl cobinamide phosphate. Adenosyl cobinamide + ATP <=> Adenosyl cobinamide phosphate + ADP (R05221, EC 2.7.1.156). Catalysed by adenosylcobinamide kinase / adenosylcobinamide-phosphate guanylyltransferase: LXH13_11400. Alternatively: Adenosyl cobinamide + GTP <=> Adenosyl cobinamide phosphate + GDP (R06558, EC 2.7.1.156). Catalysed by adenosylcobinamide kinase / adenosylcobinamide-phosphate guanylyltransferase: LXH13_11400.
Alternative to steps 3-4: Adenosyl cobyrinate hexaamide => Adenosyl cobinamide phosphate. Adenosyl cobyrinate hexaamide + D-1-Aminopropan-2-ol O-phosphate + ATP <=> Adenosyl cobinamide phosphate + ADP + Orthophosphate (R06529, EC 6.3.1.10). Catalysed by adenosylcobinamide-phosphate synthase: LXH13_09520.
5. Adenosyl cobinamide phosphate => Adenosine-GDP-cobinamide. Adenosyl cobinamide phosphate + GTP <=> Adenosine-GDP-cobinamide + Diphosphate (R05222, EC 2.7.7.62). Catalysed by adenosylcobinamide kinase / adenosylcobinamide-phosphate guanylyltransferase: LXH13_11400.
6. New starting compound: Dimethylbenzimidazole => N1-(5-Phospho-alpha-D-ribosyl)-5,6-dimethylbenzimidazole. Nicotinate D-ribonucleotide + Dimethylbenzimidazole <=> Nicotinate + N1-(5-Phospho-alpha-D-ribosyl)-5,6-dimethylbenzimidazole + H+ (R04148, EC 2.4.2.21). Catalysed by nicotinate-nucleotide--dimethylbenzimidazole phosphoribosyltransferase: cobT (LXH13_07725), cobT (LXH13_11415).
7. N1-(5-Phospho-alpha-D-ribosyl)-5,6-dimethylbenzimidazole => alpha-Ribazole. N1-(5-Phospho-alpha-D-ribosyl)-5,6-dimethylbenzimidazole + H2O <=> alpha-Ribazole + Orthophosphate (R04594, EC 3.1.3.73). Catalysed by ribonuclease H / adenosylcobalamin/alpha-ribazole phosphatase: LXH13_12395.
8. Adenosine-GDP-cobinamide + alpha-Ribazole => Cobamide coenzyme. Cobamide coenzyme + GMP <=> Adenosine-GDP-cobinamide + alpha-Ribazole (R05223, EC 2.7.8.26). Catalysed by adenosylcobinamide-GDP ribazoletransferase: LXH13_11435.

[Reaction sequence 3]
1. L-Glutamyl-tRNA(Glu) => (S)-4-Amino-5-oxopentanoate. Reaction R04109 (LXH13_18545), as in step 2 of reaction sequence 1.
2. (S)-4-Amino-5-oxopentanoate => 5-Aminolevulinate. Reaction R02272 (hemL), as in step 3 of reaction sequence 1.
3. 5-Aminolevulinate => Porphobilinogen. Reaction R00036 (hemB), as in step 4 of reaction sequence 1.
4. Porphobilinogen => Hydroxymethylbilane. Reaction R00084 (hemC), as in step 5 of reaction sequence 1.
5. Hydroxymethylbilane => Uroporphyrinogen III. Reaction R03165 (LXH13_24965, LXH13_18535), as in step 6 of reaction sequence 1.
6. Uroporphyrinogen III => Coproporphyrinogen III. Reaction R03197 (hemE), as in step 7 of reaction sequence 1.
7. Coproporphyrinogen III => Coproporphyrin III. Coproporphyrinogen III + 3 Oxygen <=> Coproporphyrin III + 3 Hydrogen peroxide (R04178, EC 1.3.3.15). Catalysed by protoporphyrinogen/coproporphyrinogen III oxidase: hemG.
8. Coproporphyrin III => Fe-coproporphyrin III. Fe-coproporphyrin III + 2 H+ <=> Coproporphyrin III + Fe2+ (R11329, EC 4.99.1.9). Catalysed by protoporphyrin/coproporphyrin ferrochelatase: LXH13_29510.
9. Fe-coproporphyrin III => Heme. Fe-coproporphyrin III + 2 Hydrogen peroxide <=> Heme + 2 CO2 + 4 H2O (R11522, EC 1.3.98.5). Catalysed by hydrogen peroxide-dependent heme synthase: LXH13_30220.

[Reaction sequence 4]
1. L-Glutamyl-tRNA(Glu) => (S)-4-Amino-5-oxopentanoate. Reaction R04109 (LXH13_18545), as in step 2 of reaction sequence 1.
2. (S)-4-Amino-5-oxopentanoate => 5-Aminolevulinate. Reaction R02272 (hemL), as in step 3 of reaction sequence 1.
3. 5-Aminolevulinate => Porphobilinogen. Reaction R00036 (hemB), as in step 4 of reaction sequence 1.
4. Porphobilinogen => Hydroxymethylbilane. Reaction R00084 (hemC), as in step 5 of reaction sequence 1.
5. Hydroxymethylbilane => Uroporphyrinogen III. Reaction R03165 (LXH13_24965, LXH13_18535), as in step 6 of reaction sequence 1.
6. Uroporphyrinogen III => Precorrin 2. 2 S-Adenosyl-L-methionine + Uroporphyrinogen III <=> 2 S-Adenosyl-L-homocysteine + Precorrin 2 (R03194, EC 2.1.1.107). Catalysed by uroporphyrin-III C-methyltransferase / precorrin-2 dehydrogenase / sirohydrochlorin ferrochelatase: cobA (LXH13_07720); uroporphyrinogen III methyltransferase / synthase: LXH13_18535.
7. Precorrin 2 => Sirohydrochlorin. Precorrin 2 + NAD+ <=> Sirohydrochlorin + NADH + H+ (R03947, EC 1.3.1.76). Catalysed by uroporphyrin-III C-methyltransferase / precorrin-2 dehydrogenase / sirohydrochlorin ferrochelatase: cobA.
8. Sirohydrochlorin => Siroheme. Siroheme + 2 H+ <=> Fe2+ + Sirohydrochlorin (R02864, EC 4.99.1.4). Catalysed by uroporphyrin-III C-methyltransferase / precorrin-2 dehydrogenase / sirohydrochlorin ferrochelatase: cobA.

[Reaction sequence 5 (genes listed for only part of it)]
1. Uroporphyrinogen III => Precorrin 2. Reaction R03194 (cobA, LXH13_18535), as in step 6 of reaction sequence 4.
2. Precorrin 2 => Sirohydrochlorin. Reaction R03947 (cobA), as in step 7 of reaction sequence 4.
3. Sirohydrochlorin => Cobalt-sirohydrochlorin. Sirohydrochlorin + Cobalt ion <=> Cobalt-sirohydrochlorin + 2 H+ (R05807, EC 4.99.1.3). Catalysed by sirohydrochlorin cobaltochelatase: LXH13_09580.
4. Cobalt-sirohydrochlorin => Cobalt-factor III. Cobalt-sirohydrochlorin + S-Adenosyl-L-methionine <=> Cobalt-factor III + S-Adenosyl-L-homocysteine (R05808, EC 2.1.1.151). Catalysed by precorrin-2/cobalt-factor-2 C20-methyltransferase: cobI (LXH13_09550).
5. Cobalt-factor III => Cobalt-precorrin 4. S-Adenosyl-L-methionine + Cobalt-factor III + Reduced acceptor <=> S-Adenosyl-L-homocysteine + Cobalt-precorrin 4 + Acceptor (R11580, EC 2.1.1.272). Catalysed by cobalt-precorrin 5A hydrolase / cobalt-factor III methyltransferase / precorrin-3B C17-methyltransferase: cobJ (LXH13_09570).
6. Cobalt-precorrin 4 => Cobalt-precorrin 5A. Cobalt-precorrin 4 + S-Adenosyl-L-methionine <=> Cobalt-precorrin 5A + S-Adenosyl-L-homocysteine (R05810, EC 2.1.1.271). Catalysed by precorrin-4/cobalt-precorrin-4 C11-methyltransferase: cobM (LXH13_09560).
7. Cobalt-precorrin 5A => Cobalt-precorrin 5B. Cobalt-precorrin 5A + H2O <=> Cobalt-precorrin 5B + Acetaldehyde (R07772, EC 3.7.1.12). Catalysed by cobalt-precorrin 5A hydrolase / cobalt-factor III methyltransferase / precorrin-3B C17-methyltransferase: cobJ.
8. Cobalt-precorrin 5B => Cobalt-precorrin 6. Reaction R07773. No gene is listed for this step.
9. Cobalt-precorrin 6 => Cobalt-dihydro-precorrin 6. Cobalt-precorrin 6 + NADH + H+ <=> Cobalt-dihydro-precorrin 6 + NAD+ (R05812, EC 1.3.1.106). Catalysed by precorrin-6A/cobalt-precorrin-6A reductase: LXH13_33865.
10. Cobalt-dihydro-precorrin 6 => Cobalt-precorrin 7. Cobalt-dihydro-precorrin 6 + S-Adenosyl-L-methionine <=> Cobalt-precorrin 7 + S-Adenosyl-L-homocysteine + CO2 (R07774, EC 2.1.1.196). Catalysed by precorrin-6B C5,15-methyltransferase / cobalt-precorrin-6B C5,C15-methyltransferase: cbiE (LXH13_07730), cbiE (LXH13_09565).
11. Cobalt-precorrin 7 => Cobalt-precorrin 8. Cobalt-precorrin 7 + S-Adenosyl-L-methionine <=> Cobalt-precorrin 8 + S-Adenosyl-L-homocysteine (R07775, EC 2.1.1.289). Catalysed by precorrin-6B C5,15-methyltransferase / cobalt-precorrin-6B C5,C15-methyltransferase: cbiE.
12. Cobalt-precorrin 8 <=> Cobyrinate (R05814, EC 5.4.99.60). Catalysed by precorrin-8X/cobalt-precorrin-8 methylmutase: LXH13_09575.
13. Cobyrinate => Cob(II)yrinate a,c diamide. Cobyrinate + 2 L-Glutamine + 2 ATP + 2 H2O <=> Cob(II)yrinate a,c diamide + 2 L-Glutamate + 2 ADP + 2 Orthophosphate (R05815, EC 6.3.5.11). Catalysed by cobyrinic acid a,c-diamide synthase: LXH13_09545.

[Reaction sequence 6 (genes listed for only part of it)]
1. Uroporphyrinogen III => Precorrin 2. Reaction R03194 (cobA, LXH13_18535), as in step 6 of reaction sequence 4.
2. Precorrin 2 => Precorrin 3A. S-Adenosyl-L-methionine + Precorrin 2 <=> S-Adenosyl-L-homocysteine + Precorrin 3A + H+ (R03948, EC 2.1.1.130). Catalysed by precorrin-2/cobalt-factor-2 C20-methyltransferase: cobI.
3. Precorrin 3A => Precorrin 3B. Reaction R05217. No gene is listed for this step.
4. Precorrin 3B => Precorrin 4. S-Adenosyl-L-methionine + Precorrin 3B <=> S-Adenosyl-L-homocysteine + Precorrin 4 (R05180, EC 2.1.1.131). Catalysed by cobalt-precorrin 5A hydrolase / cobalt-factor III methyltransferase / precorrin-3B C17-methyltransferase: cobJ.
5. Precorrin 4 => Precorrin 5. S-Adenosyl-L-methionine + Precorrin 4 <=> S-Adenosyl-L-homocysteine + Precorrin 5 (R05181, EC 2.1.1.133). Catalysed by precorrin-4/cobalt-precorrin-4 C11-methyltransferase: cobM.
6. Precorrin 5 => Precorrin 6X. Precorrin 6X + Acetate + S-Adenosyl-L-homocysteine <=> Precorrin 5 + S-Adenosyl-L-methionine + H2O (R05219, EC 2.1.1.152). Catalysed by precorrin-6A synthase: cobF (LXH13_33870).
7. Precorrin 6X => Precorrin 6Y. Precorrin 6Y + NADP+ <=> Precorrin 6X + NADPH + H+ (R05150, EC 1.3.1.54). Catalysed by precorrin-6A/cobalt-precorrin-6A reductase: LXH13_33865.
8. Precorrin 6Y => Precorrin 8X. 2 S-Adenosyl-L-methionine + Precorrin 6Y <=> 2 S-Adenosyl-L-homocysteine + Precorrin 8X + CO2 (R05149, EC 2.1.1.132). Catalysed by precorrin-6B C5,15-methyltransferase / cobalt-precorrin-6B C5,C15-methyltransferase: cbiE.
9. Precorrin 8X <=> Hydrogenobyrinate (R05177, EC 5.4.99.61). Catalysed by precorrin-8X/cobalt-precorrin-8 methylmutase: LXH13_09575.
10. Hydrogenobyrinate => Hydrogenobyrinate a,c diamide. Hydrogenobyrinate + 2 L-Glutamine + 2 ATP + 2 H2O <=> Hydrogenobyrinate a,c diamide + 2 Orthophosphate + 2 L-Glutamate + 2 ADP (R05224, EC 6.3.5.9). Catalysed by cobyrinic acid a,c-diamide synthase: LXH13_09545.
11. Hydrogenobyrinate a,c diamide => Cob(II)yrinate a,c diamide. Hydrogenobyrinate a,c diamide + Cobalt ion + ATP + H2O <=> Cob(II)yrinate a,c diamide + Orthophosphate + ADP + H+ (R05227, EC 6.6.1.2). Catalysed by cobaltochelatase CobN: cobN (LXH13_09530).

[Further reactions]
Cob(I)yrinate a,c diamide => Adenosyl cobyrinate a,c diamide. Cob(I)yrinate a,c diamide + ATP <=> Adenosyl cobyrinate a,c diamide + Triphosphate (R05220, EC 2.5.1.17). Catalysed by cob(I)alamin adenosyltransferase: LXH13_27195; cob(I)alamin adenosyltransferase: cobO.
Uroporphyrinogen I => Coproporphyrinogen I. Uroporphyrinogen I <=> Coproporphyrinogen I + 4 CO2 (R04972, EC 4.1.1.37). Catalysed by uroporphyrinogen decarboxylase: hemE.
Protoporphyrin => Magnesium protoporphyrin. ATP + Protoporphyrin + Magnesium cation + H2O <=> ADP + Orthophosphate + Magnesium protoporphyrin + 2 H+ (R03877, EC 6.6.1.1). Catalysed by magnesium chelatase subunit D: LXH13_09535.
Fe2+ => Fe3+. Oxygen + 4 Fe2+ + 4 H+ <=> 4 Fe3+ + 2 H2O (R00078, EC 1.16.3.1). Catalysed by bacterioferritin: bfr (LXH13_11135).
Biliverdin => Bilirubin. Bilirubin + Oxidised coenzyme F420-(gamma-Glu)n <=> Biliverdin + Reduced coenzyme F420-(gamma-Glu)n (R12481, EC 1.3.98.-). Catalysed by F420H(2)-dependent biliverdin reductase: LXH13_19770.
Heme => Heme O. Heme + H2O + trans,trans-Farnesyl diphosphate <=> Heme O + Diphosphate (R07411, EC 2.5.1.141). Catalysed by heme o synthase: LXH13_10015.
Heme O => Heme A. Heme O + H2O + 2 Acceptor <=> Heme A + 2 Reduced acceptor (R07412, EC 1.17.99.9). Catalysed by heme a synthase: LXH13_10000.
Cob(I)alamin => Cobamide coenzyme. ATP + Cob(I)alamin <=> Triphosphate + Cobamide coenzyme (R01492, EC 2.5.1.17). Catalysed by cob(I)alamin adenosyltransferase: LXH13_27195; cob(I)alamin adenosyltransferase: cobO.
Cobinamide => Adenosyl cobinamide. ATP + Cobinamide <=> Triphosphate + Adenosyl cobinamide (R07268, EC 2.5.1.17). Catalysed by cob(I)alamin adenosyltransferase: LXH13_27195; cob(I)alamin adenosyltransferase: cobO.

[Compounds on the reference map, across all species]
L-Glutamate; Heme; Glycine; L-Threonine; Cobamide coenzyme; 5-Aminolevulinate; Bilirubin; Biliverdin; Cytochrome c; Cob(II)alamin; Siroheme; Cob(I)alamin; Porphobilinogen; Aquacob(III)alamin; Hydroxymethylbilane; Uroporphyrinogen III; Protoporphyrinogen IX; Hemoglobin; Chlorophyllide; Protoporphyrin; Precorrin 2; Uroporphyrin III; 4,5-Dioxopentanoate; Cyanocobalamin; Protochlorophyllide; L-Glutamyl-tRNA(Glu); Transferrin[Fe(II)]2; Dimethylbenzimidazole; Transferrin[Fe(III)]2; (R)-1-Aminopropan-2-ol; Coproporphyrinogen III; Aminoimidazole ribotide; Magnesium protoporphyrin; (S)-4-Amino-5-oxopentanoate; D-1-Aminopropan-2-ol O-phosphate; Magnesium protoporphyrin monomethyl ester; N1-(5-Phospho-alpha-D-ribosyl)-5,6-dimethylbenzimidazole; Chlorophyll a; Chlorophyll b; Uroporphyrinogen I; Uroporphyrin I; Coproporphyrinogen I; Coproporphyrin I; Coproporphyrin III; Precorrin 3A; Cobyrinate; Cobinamide; alpha-Ribazole; Coenzyme F430; Sirohydrochlorin; Apoferritin; Apotransferrin; Oxyhemoglobin; Myoglobin; Cytochrome a; Catalase; Peroxidase; (3Z)-Phycocyanobilin; Bilirubin beta-diglucuronide; L-Urobilinogen; I-Urobilinogen; D-Urobilinogen; L-Urobilin; Urobilin; D-Urobilin; Pheophytin a; Bacteriopheophytin; (3Z)-Phycoerythrobilin; (3Z)-Phytochromobilin; Precorrin 6Y; Precorrin 6X; Hydrogenobyrinate; Precorrin 3B; Precorrin 4; Precorrin 8X; Precorrin 5; Hydrogenobyrinate a,c diamide; Cob(II)yrinate a,c diamide; Cob(I)yrinate a,c diamide; Adenosyl cobyrinate a,c diamide; Adenosyl cobyrinate hexaamide; Adenosyl cobinamide; Adenosyl cobinamide phosphate; Adenosine-GDP-cobinamide; Bacteriochlorophyll a; Bacteriochlorophyll b; Cobalt-sirohydrochlorin; Cobalt-precorrin 4; Cobalt-precorrin 6; Cobalt-dihydro-precorrin 6; Cobalt-precorrin 8; 15,16-Dihydrobiliverdin; 13(1)-Hydroxy-magnesium-protoporphyrin IX 13-monomethyl ester; 13(1)-Oxo-magnesium-protoporphyrin IX 13-monomethyl ester; Divinylprotochlorophyllide; Divinyl chlorophyllide a; Divinylchlorophyll a; Zn-Bacteriochlorophyll a; L-Threonine O-3-phosphate; Fe2+; Fe3+; Heme A; Heme O; Cobalt-precorrin 5A; Cobalt-precorrin 5B; Cobalt-precorrin 7; 7(1)-Hydroxychlorophyllide a; Chlorophyllide b; Cobalt-factor III; Pheophorbide a; Red chlorophyll catabolite; Pyropheophorbide a; Primary fluorescent chlorophyll catabolite; 7(1)-Hydroxychlorophyll a; 3-Vinylbacteriochlorophyllide a; 3-Hydroxyethylbacteriochlorophyllide a; 3-Hydroxyethylchlorophyllide a; Bacteriochlorophyllide a; Bacteriochlorophyllide b; 8-Ethyl-12-methyl-3-vinylbacteriochlorophyllide d; Bacteriochlorophyllide d; Bacteriochlorophyllide c; Bacteriochlorophyll d; Bacteriochlorophyll c; Ferritin; 5-Oxo-delta-bilirubin; Geranylgeranyl bacteriochlorophyllide a; Fe-coproporphyrin III; 8,12-Diethyl-3-vinylbacteriochlorophyllide d; 12-Ethyl-8-propyl-3-vinylbacteriochlorophyllide d; 12-Ethyl-8-isobutyl-3-vinylbacteriochlorophyllide d; 8-Ethyl-12-methylbacteriochlorophyllide d; 8,12-Diethylbacteriochlorophyllide d; 12-Ethyl-8-propylbacteriochlorophyllide d; 12-Ethyl-8-isobutylbacteriochlorophyllide d; Geranylgeranyl bacteriochlorophyllide b; Nickel-sirohydrochlorin; Nickel-sirohydrochlorin a,c-diamide; 15,17(3)-Seco-F430-17(3)-acid; Bacteriochlorophyllide e; Biliverdin-IX-delta; Biliverdin-IX-beta; 5-Hydroxybenzimidazole; 12,18-Didecarboxysiroheme; Dihydro-heme d1; Heme d1; 5-Methoxybenzimidazole; 5-Methoxy-6-methylbenzimidazole

The pathway described above: Porphyrin metabolism - Streptomyces spinosirectus
KEGG pathway sspn00860
Class: Metabolism > Metabolism of cofactors and vitamins

Porphyrins are a group of chemical compounds with the backbone ring structure consisting of four linked pyrrole units. Metal complexes of porphyrins, as well as those of corrinoids with the one-carbon shorter ring structure, play important biological roles. They include iron-containing heme, magnesium-containing chlorophyll, nickel-containing coenzyme F430 and cobalt-containing cobamide (such as vitamin B12 coenzyme) as shown in this map.

[Modules complete in this genome]
Heme biosynthesis, plants and bacteria, glutamate => heme (M00121)
Cobalamin biosynthesis, cobyrinate a,c-diamide => cobalamin (M00122)
Siroheme biosynthesis, glutamyl-tRNA => siroheme (M00846)
Heme biosynthesis, bacteria, glutamyl-tRNA => coproporphyrin III => heme (M00926)

[Related pathways]
Purine metabolism; Alanine, aspartate and glutamate metabolism; Glycine, serine and threonine metabolism; Riboflavin metabolism
